# RNA processing > RNA modification > mRNA methylation > N6-methylated AMP degradation

Organism: Pisum sativum
Source: MapMan bin assignment (PLAZA 5.0)

RNA processing > RNA modification > mRNA methylation > N6-methylated AMP degradation > N6-methylated-AMP deaminase (MAPDA/ADAL) (2):
- Psat1g181440
- Psat4g007680

Identifier: 16.5.8.4
Parent bin: RNA processing > RNA modification > mRNA methylation
Child terms with annotated genes: RNA processing > RNA modification > mRNA methylation > N6-methylated AMP degradation > N6-methylated-AMP deaminase (MAPDA/ADAL) (2)
